DNA replication in Rugosimonospora africana

Class: Genetic information processing. Proteins placed by automatic annotation (unreviewed entries).

Member: ribonucleoside-diphosphate reductase (EC 1.17.4.1). Genes: nrdB (Raf01_24560, A0A8J3QPW1), Raf01_24570 (A0A8J3QRE7)
  a 2'-deoxyribonucleoside 5'-diphosphate + [thioredoxin]-disulfide + H2O = a ribonucleoside 5'-diphosphate + [thioredoxin]-dithiol [RHEA:23252]
